Cobalamine/B12 biosynthesis in Rugamonas DEMB1

Genome GCF_029834475.1 (Betaproteobacteria); 18 of 24 orthologous groups present.

- CysG, Uroporphyrinogen-III C-methyltransferase (COG0007; EC 2.1.1.107): QC826_RS01260 (WP_279764060.1, 273 aa), QC826_RS15955 (WP_279761522.1, 264 aa), QC826_RS21005 (WP_279762284.1, 253 aa)
  uroporphyrinogen III + 2 S-adenosyl-L-methionine = precorrin-2 + 2 S-adenosyl-L-homocysteine + H(+)
- CobF, Precorrin-2 methylase (COG2243; EC 2.1.1.130): QC826_RS15935 (WP_279766509.1, 237 aa)
  precorrin-2 + S-adenosyl-L-methionine = precorrin-3A + S-adenosyl-L-homocysteine + H(+)
- CobM, Precorrin-4 methylase (COG2875; EC 2.1.1.133;EC 2.1.1.271): QC826_RS15930 (WP_279761518.1, 258 aa)
  precorrin-4 + S-adenosyl-L-methionine = precorrin-5 + S-adenosyl-L-homocysteine; Co-precorrin-4 + S-adenosyl-L-methionine = Co-precorrin-5A + S-adenosyl-L-homocysteine + H(+)
- CobK, Precorrin-6x reductase (COG2099; EC 1.3.1.54): QC826_RS15915 (WP_279766508.1, 102 aa)
  precorrin-6B + NADP(+) = precorrin-6A + NADPH + 2 H(+)
- CobL, Precorrin-6B methylase 1 (COG2241; EC 2.1.1.132): QC826_RS15950 (WP_279761521.1, 241 aa)
  precorrin-6B + 2 S-adenosyl-L-methionine = precorrin-8X + 2 S-adenosyl-L-homocysteine + CO2 + 3 H(+)
- CobH, Precorrin-8X methylmutase CbiC/CobH (COG2082; EC 5.4.99.61): QC826_RS15945 (WP_279761520.1, 532 aa)
  precorrin-8X + 3 H(+) = hydrogenobyrinate
- CobB, Cobyrinic acid a,c-diamide synthase (COG1797; EC 6.3.5.9;EC6.3.5.11): QC826_RS25295 (WP_279762962.1, 437 aa)
  hydrogenobyrinate + 2 L-glutamine + 2 ATP + 2 H2O = hydrogenobyrinate a,c-diamide + 2 L-glutamate + 2 ADP + 2 phosphate + 2 H(+); cob(II)yrinate + 2 L-glutamine + 2 ATP + 2 H2O = cob(II)yrinate a,c diamide + 2 L-glutamate + 2 ADP + 2 phosphate + 2 H(+)
- CobN, Cobalamin biosynthesis protein CobN, Mg-chelatase (COG1429; EC 6.6.1.2): QC826_RS15965 (WP_279761524.1, 1420 aa)
  hydrogenobyrinate a,c-diamide + Co(2+) + ATP + H2O = cob(II)yrinate a,c diamide + ADP + phosphate + 5 H(+)
- BtuR, ATP:corrinoid adenosyltransferase (COG2109; EC 2.5.1.17): QC826_RS25290 (WP_279762961.1, 212 aa)
  (1) 2 cob(II)alamin + reduced [electron-transfer flavoprotein] + 2 ATP = 2 adenosylcob(III)alamin + 2 triphosphate + oxidized [electron-transfer flavoprotein] + 3 H(+). (2) 2 cob(II)yrinate a,c diamide + reduced [electron-transfer flavoprotein] + 2 ATP = 2 adenosylcob(III)yrinate a,c-diamide + 2 triphosphate + oxidized [electron-transfer flavoprotein] + 3 H(+)
- PduO, Cob(II)alamin adenosyltransferase (COG2096; EC 2.5.1.17): QC826_RS24575 (WP_093389965.1, 184 aa)
  (1) 2 cob(II)alamin + reduced [electron-transfer flavoprotein] + 2 ATP = 2 adenosylcob(III)alamin + 2 triphosphate + oxidized [electron-transfer flavoprotein] + 3 H(+). (2) 2 cob(II)yrinate a,c diamide + reduced [electron-transfer flavoprotein] + 2 ATP = 2 adenosylcob(III)yrinate a,c-diamide + 2 triphosphate + oxidized [electron-transfer flavoprotein] + 3 H(+)
- CobQ, Cobyric acid synthase (COG1492; EC 6.3.5.10): QC826_RS25325 (WP_279762968.1, 486 aa)
  adenosylcob(III)yrinate a,c-diamide + 4 L-glutamine + 4 ATP + 4 H2O = adenosylcob(III)yrate + 4 L-glutamate + 4 ADP + 4 phosphate + 4 H(+)
- CbiB, Cobalamin biosynthesis protein CobD/CbiB (COG1270; EC 6.3.1.10): QC826_RS22320 (WP_279762496.1, 319 aa), QC826_RS25305 (WP_279762964.1, 321 aa)
  (1) (R)-1-aminopropan-2-yl phosphate + adenosylcob(III)yrate + ATP = adenosylcob(III)inamide phosphate + ADP + phosphate + H(+). (2) (R)-1-aminopropan-2-ol + adenosylcob(III)yrate + ATP = adenosylcob(III)inamide + ADP + phosphate + H(+)
- CobU, Adenosyl cobinamide kinase/adenosyl cobinamide phosphate guanylyltransferase (COG2087; EC 2.7.7.62;EC 2.7.1.156): QC826_RS25300 (WP_279762963.1, 185 aa)
  adenosylcob(III)inamide phosphate + GTP + H(+) = adenosylcob(III)inamide-GDP + diphosphate; (1) adenosylcob(III)inamide + GTP = adenosylcob(III)inamide phosphate + GDP + H(+). (2) adenosylcob(III)inamide + ATP = adenosylcob(III)inamide phosphate + ADP + H(+)
- CobS, Cobalamin synthase CobS (adenosylcobinamide-GDP ribazoletransferase) (COG0368; EC 2.7.8.26): QC826_RS25265 (WP_279762956.1, 259 aa)
  (1) alpha-ribazole + adenosylcob(III)inamide-GDP = adenosylcob(III)alamin + GMP + H(+). (2) alpha-ribazole 5'-phosphate + adenosylcob(III)inamide-GDP = adenosylcob(III)alamin 5'-phosphate + GMP + H(+)
- SirB, Sirohydrochlorin ferrochelatase (COG2138; EC 4.99.1.3): QC826_RS15945 (WP_279761520.1, 532 aa), QC826_RS21015 (WP_279762286.1, 128 aa)
  (1) Co-sirohydrochlorin + 2 H(+) = sirohydrochlorin + Co(2+). (2) Co-precorrin-2 + 3 H(+) = precorrin-2 + Co(2+)
- CbiG, Cobalt-precorrin 5A hydrolase (COG2073; EC 3.7.1.12): QC826_RS15925 (WP_279761517.1, 260 aa)
  Co-precorrin-5A + H2O = Co-precorrin-5B + acetaldehyde + H(+)
- CbiD, Cobalt-precorrin-5B methyltransferase (COG1903; EC 2.1.1.195): QC826_RS15940 (WP_279761519.1, 381 aa)
  Co-precorrin-5B + S-adenosyl-L-methionine = Co-precorrin-6A + S-adenosyl-L-homocysteine
- CobT, NaMN:DMB phosphoribosyltransferase (COG2038; EC 2.4.2.21): QC826_RS25260 (WP_279762955.1, 344 aa)
  5,6-dimethylbenzimidazole + nicotinate beta-D-ribonucleotide = alpha-ribazole 5'-phosphate + nicotinate + H(+)
Not found in this genome: CobJ (COG1010), CobL (COG2242), CobT2 (COG4547), CobY (COG2266), CbiK (COG4822), CbiZ (COG1865)
